Fructose and mannose metabolism in Bacteroides thetaiotaomicron ERR2221274
Subsystem of AGORA2 Bacteroides thetaiotaomicron ERR2221274, a genome-scale metabolic model of Bacteroides thetaiotaomicron ERR2221274, version 2.01. It holds 19 reactions and 26 genes.

- D-Fructose 1-phosphate <-> Dihydroxyacetone phosphate + D-Glyceraldehyde in the cytosol. D-Fructose 1-Phosphate D-Glyceraldehyde-3-Phosphate-Lyase (EC 4.1.2.13), encoded by ERR2221274.contigs.RAST.CDS.981.
- L-Fuculose 1-phosphate <-> Dihydroxyacetone phosphate + (S)-lactaldehyde in the cytosol. L-fuculose 1-phosphate aldolase (EC 4.1.2.17), encoded by ERR2221274.contigs.RAST.CDS.2648.
- L-Rhamnulose 1-phosphate <-> Dihydroxyacetone phosphate + (S)-lactaldehyde in the cytosol. Rhamnulose-1-phosphate aldolase (EC 4.1.2.19), encoded by ERR2221274.contigs.RAST.CDS.3137.
- L-fucose <-> L-fuculose in the cytosol. L-fucose isomerase (EC 5.3.1.25), encoded by ERR2221274.contigs.RAST.CDS.2649.
- ATP + L-fuculose -> ADP + L-Fuculose 1-phosphate + H+ in the cytosol. L-fuculokinase (EC 2.7.1.51), encoded by ERR2221274.contigs.RAST.CDS.2647.
- ATP + D-Mannose -> ADP + H+ + D-Mannose 6-phosphate in the cytosol. Hexokinase (D-Mannose:ATP) (EC 2.7.1.1, 2.7.1.7), no gene assigned.
- D-Mannose 6-phosphate <-> D-Fructose 6-phosphate in the cytosol. Mannose-6-Phosphate Isomerase (EC 5.3.1.8), encoded by ERR2221274.contigs.RAST.CDS.4109.
- D-Mannose 1-phosphate <-> D-Mannose 6-phosphate in the cytosol. Phosphomannomutase (EC 5.4.2.8), encoded by ERR2221274.contigs.RAST.CDS.4675.
- GTP + H+ + D-Mannose 1-phosphate -> GDP-alpha-D-mannose(2-) + Diphosphate in the cytosol. mannose-1-phosphate guanylyltransferase (EC 2.7.7.13), encoded by ERR2221274.contigs.RAST.CDS.2769.
- GDP-alpha-D-mannose(2-) -> GDP-4-dehydro-6-deoxy-alpha-D-mannose(2-) + H2O in the cytosol. GDP-D-Mannose Dehydratase (EC 4.2.1.47), encoded by ERR2221274.contigs.RAST.CDS.2094 or ERR2221274.contigs.RAST.CDS.1205.
- GDP-4-dehydro-6-deoxy-alpha-D-mannose(2-) + H+ + NADPH -> GDP-L-fucose(2-) + NADP+ in the cytosol. GDP-L-Fucose Synthase (EC 1.1.1.271), encoded by ERR2221274.contigs.RAST.CDS.2095 or ERR2221274.contigs.RAST.CDS.1204.
- GDP + H+ + D-Mannose 1-phosphate -> GDP-alpha-D-mannose(2-) + phosphate in the cytosol. Mannose-1-Phosphate Guanylyltransferase (GDP) (EC 2.7.7.22), encoded by ERR2221274.contigs.RAST.CDS.5226.
- H2O + mannotriose (beta-1,4) <-> D-Galactose + Melibiose in the cytosol. Alpha-galactosidase (EC 3.2.1.22), encoded by ERR2221274.contigs.RAST.CDS.3353 or ERR2221274.contigs.RAST.CDS.5153 or ERR2221274.contigs.RAST.CDS.1454 or ERR2221274.contigs.RAST.CDS.1452 or ERR2221274.contigs.RAST.CDS.4892 or ERR2221274.contigs.RAST.CDS.1673.
- D-Psicose <-> D-Fructose in the cytosol. D-psicose 3-epimerase, no gene assigned.
- ATP + D-Fructose -> ADP + D-Fructose 6-phosphate + H+ in the cytosol. Hexokinase (D-Fructose:ATP) (EC 2.7.1.1, 2.7.1.4), encoded by ERR2221274.contigs.RAST.CDS.1915 or ERR2221274.contigs.RAST.CDS.3234.
- D-glucose <-> D-Fructose in the cytosol. xylose isomerase (EC 5.3.1.5), encoded by ERR2221274.contigs.RAST.CDS.1154.
- L-Rhamnose <-> L-Rhamnulose in the cytosol. L-rhamnose isomerase (EC 5.3.1.14), encoded by ERR2221274.contigs.RAST.CDS.3139.
- ATP + L-Rhamnulose -> ADP + H+ + L-Rhamnulose 1-phosphate in the cytosol. rhamnulokinase (EC 2.7.1.5), encoded by ERR2221274.contigs.RAST.CDS.3140.
- NAD+ + D-glucitol -> D-Fructose + H+ + NADH in the cytosol. D-Sorbitol Dehydrogenase (D-Fructose Producing) (EC 1.1.1.14, 1.1.1.15), encoded by ERR2221274.contigs.RAST.CDS.4543 or ERR2221274.contigs.RAST.CDS.4927.

Genes: ERR2221274.contigs.RAST.CDS.981, ERR2221274.contigs.RAST.CDS.2649, ERR2221274.contigs.RAST.CDS.2647, ERR2221274.contigs.RAST.CDS.2648, ERR2221274.contigs.RAST.CDS.2095, ERR2221274.contigs.RAST.CDS.1204, ERR2221274.contigs.RAST.CDS.2094, ERR2221274.contigs.RAST.CDS.1205, ERR2221274.contigs.RAST.CDS.1915, ERR2221274.contigs.RAST.CDS.3234, ERR2221274.contigs.RAST.CDS.2769, ERR2221274.contigs.RAST.CDS.5226, ERR2221274.contigs.RAST.CDS.4109, ERR2221274.contigs.RAST.CDS.3353, ERR2221274.contigs.RAST.CDS.5153, ERR2221274.contigs.RAST.CDS.1454, ERR2221274.contigs.RAST.CDS.1452, ERR2221274.contigs.RAST.CDS.4892, ERR2221274.contigs.RAST.CDS.1673, ERR2221274.contigs.RAST.CDS.4675, ERR2221274.contigs.RAST.CDS.3139, ERR2221274.contigs.RAST.CDS.3140, ERR2221274.contigs.RAST.CDS.3137, ERR2221274.contigs.RAST.CDS.4543, ERR2221274.contigs.RAST.CDS.4927, ERR2221274.contigs.RAST.CDS.1154